Signaling by ALK

Organism: Canis familiaris
Source: Reactome R-CFA-201556

Inferred computationally, by protein orthology, from the curated human pathway; names of forms and residue numbers follow that pathway's proteins.

Part of: Signaling by Receptor Tyrosine Kinases
Sub-pathways:
- STAT3 nuclear events downstream of ALK signaling
- MDK and PTN in ALK signaling

PMID: 8122112, 29054983, 18097461, 23267434, 29374774, 33411331, 29455642, 11607814, 25331893, 30061385, 11278720, 34646012, 24060861, 9053841, 33641239, 23889475, 29317532, 12122009, 31366041, 27573755, 22086496, 15886198, 24125182, 17904822, 23777859, 15226403, 17274988, 16317043, 11121404, 32442405, 34819673, 26418745, 26630010

Steps in order:

Step 1: ALK binds ALKAL ligand
Equation: ALKAL2:(ALKAL1) [extracellular region] + 2 ALK [plasma membrane] -> ALK dimer:ALKAL2:(ALKAL1) [plasma membrane]
Where:
  ALKAL2:(ALKAL1) = any of ALKAL2 dimer, ALKAL1
  ALKAL2 dimer = complex of 2 HC-ALKAL2
  HC-ALKAL2: with L-cystine (cross-link) at 66
  ALK dimer:ALKAL2:(ALKAL1) = complex of ALKAL2:(ALKAL1), 2 ALK
PMID: 25331893, 30061385, 34819673, 34646012, 26418745, 26630010
Leads to: step 2, step 17

Step 2: ALK autophosphorylation
Equation: 6 ATP [cytosol] + ligand-bound ALK dimer [plasma membrane] -> Active ALK dimer [plasma membrane] + 6 ADP [cytosol]
Enzyme or catalyst: ligand-bound ALK dimer [plasma membrane], protein tyrosine kinase activity (active unit: ALK) (EC 2.7.10.2)
Negative regulators: ALK dimer:ligand:type I ALK binding TKI [plasma membrane]
Where:
  ligand-bound ALK dimer = any of ALK dimer:ALKAL2:(ALKAL1), PTN:ALK dimer, MDK:ALK dimer
  PTN:ALK dimer = complex of PTN, ALK homodimer
  ALK homodimer = complex of 2 ALK
  MDK:ALK dimer = complex of MDK, ALK homodimer
  Active ALK dimer = any of p-7Y ALK dimer:ALKAL2:(ALKAL1), MDK:p-7Y ALK dimer, PTN:p-7Y ALK dimer
  p-7Y ALK dimer:ALKAL2:(ALKAL1) = complex of ALKAL2:(ALKAL1), 2 p-7Y-ALK
  p-7Y-ALK: with O4'-phospho-L-tyrosine at 1278, O4'-phospho-L-tyrosine at 1282, O4'-phospho-L-tyrosine at 1283, O4'-phospho-L-tyrosine at 1096, O4'-phospho-L-tyrosine at 1359, O4'-phospho-L-tyrosine at 1507, O4'-phospho-L-tyrosine at 1604
  MDK:p-7Y ALK dimer = complex of MDK, p-7Y ALK dimer
  p-7Y ALK dimer = complex of 2 p-7Y-ALK
  PTN:p-7Y ALK dimer = complex of PTN, p-7Y ALK dimer
  ALK dimer:ligand:type I ALK binding TKI = complex of ligand-bound ALK dimer, type I ALK-binding TKIs
  type I ALK-binding TKIs = any of PF2341066, LDK378, AF802, TAE684, AP26113, lorlatinib, NMS-E628, ASP3026, AZD3463
  PF2341066 = crizotinib [Guide to Pharmacology:4903]
  LDK378 = ceritinib [Guide to Pharmacology:7397]
  AF802 = alectinib [Guide to Pharmacology:7739]
  TAE684 = NVP-TAE684 [Guide to Pharmacology:5714]
  AP26113 = brigatinib [Guide to Pharmacology:7741]
  lorlatinib = lorlatinib [Guide to Pharmacology:7476]
  NMS-E628 = entrectinib [Guide to Pharmacology:8290]
  ASP3026 = ASP-3026 [Guide to Pharmacology:7740]
  AZD3463 = AZD3463 [Guide to Pharmacology:7706]
PMID: 29964125, 20632993, 12122009, 29455642, 18070884, 11121404, 15592455, 16878150, 17681947, 15938644, 17274988, 23201355
Leads to: step 13, step 11, step 6, step 15, step 3, step 9
Leads on, in another pathway, to: PTPRZ dephosphorylates ligand-bound ALK dimers (in MDK and PTN in ALK signaling)

Step 3: STAT3 is phosphorylated downstream of active ALK
Equation: Active ALK dimer [plasma membrane] + STAT3 [cytosol] -> phospho-STAT3(2-770) {O-phospho-L-serine at 727, O4'-phospho-L-tyrosine at 705} [cytosol]
PMID: 18097461, 16825495, 16939498, 16871283, 15895073, 23889739, 30692217, 16153455, 11850821, 19459784, 12934099, 12424201, 16482213, 11751994, 16170336
Leads to: step 4

Step 4: p-Y705,S727-STAT3 dimerizes
Equation: 2 phospho-STAT3(2-770) {O-phospho-L-serine at 727, O4'-phospho-L-tyrosine at 705} -> p-Y705,S727-STAT3 dimer
Location: cytosol
Where:
  p-Y705,S727-STAT3 dimer = complex of 2 phospho-STAT3(2-770) {O-phospho-L-serine at 727, O4'-phospho-L-tyrosine at 705}
PMID: 29873274, 25342631
Leads to: step 5

Step 5: p-Y705, p-S727 STAT3 dimer translocates to the nucleus
Equation: p-Y705,S727-STAT3 dimer [cytosol] -> p-Y705,S727-STAT3 dimer [nucleoplasm]
PMID: 29873274, 25342631
Leads on, in another pathway, to: p-Y705,S727 STAT3 is acetylated (in STAT3 nuclear events downstream of ALK signaling)

Step 6: Active ALK binds JAK3
Equation: Active ALK dimer [plasma membrane] + JAK3 [cytosol] -> Active ALK:JAK3 [plasma membrane]
Where:
  Active ALK:JAK3 = complex of Active ALK dimer, JAK3
PMID: 16153455, 11850821, 16825495, 16939498, 19459784, 16871283, 12934099, 16482213, 16170336
Leads to: step 7

Step 7: Active ALK phosphorylates JAK3
Equation: ATP [cytosol] + Active ALK:JAK3 [plasma membrane] -> Active ALK:p-Y980 JAK3 [plasma membrane] + ADP [cytosol]
Enzyme or catalyst: Active ALK:JAK3 [plasma membrane], protein tyrosine kinase activity (active unit: ALK) (EC 2.7.10.2)
Where:
  Active ALK:p-Y980 JAK3 = complex of Active ALK dimer, p-Y980 JAK3
  p-Y980 JAK3: with O4'-phospho-L-tyrosine at 980
PMID: 16153455, 11850821, 16825495, 16939498, 19459784, 16871283, 12934099
Leads to: step 8

Step 8: PTPN6 dephosphorylates JAK3
Equation: H2O [cytosol] + Active ALK:p-Y980 JAK3 [plasma membrane] -> Pi [cytosol] + Active ALK:JAK3 [plasma membrane]
Enzyme or catalyst: PTPN6 [cytosol], protein tyrosine phosphatase activity (EC 3.1.3.48)
PMID: 18097461, 16825495, 19459784, 16871283, 15317731

Step 9: Active ALK binds SHC1
Equation: Active ALK dimer [plasma membrane] + SHC1-3 [cytosol] -> Active ALK:SHC1 [plasma membrane]
Where:
  Active ALK:SHC1 = complex of Active ALK dimer, SHC1-3
PMID: 18097461, 16317043, 11121404, 16878150, 15226403, 16482213, 17274988
Leads to: step 10

Step 10: Active ALK phosphorylates SHC1
Equation: Active ALK:SHC1 [plasma membrane] + 3 ATP [cytosol] -> Active ALK:p-3Y SHC1 [plasma membrane] + 3 ADP [cytosol]
Enzyme or catalyst: Active ALK:SHC1 [plasma membrane], protein tyrosine kinase activity (active unit: ALK) (EC 2.7.10.2)
Where:
  Active ALK:p-3Y SHC1 = complex of phospho-SHC1(156-583) {O4'-phospho-L-tyrosine at 194, O4'-phospho-L-tyrosine at 195, O4'-phospho-L-tyrosine at 272}, Active ALK dimer
PMID: 18097461, 11607835, 15226403, 16482213, 17274988, 23201355

Step 11: Active ALK dimer binds IRS1
Equation: IRS1 [cytosol] + Active ALK dimer [plasma membrane] -> Active ALK:IRS1 [plasma membrane]
Where:
  Active ALK:IRS1 = complex of IRS1, Active ALK dimer
PMID: 29455642, 16878150, 15226403, 16482213, 23201355
Leads to: step 12

Step 12: Active ALK phosphorylates IRS1
Equation: ATP [cytosol] + Active ALK:IRS1 [plasma membrane] -> Active ALK:pY-IRS1 [plasma membrane] + ADP [cytosol]
Enzyme or catalyst: Active ALK:IRS1 [plasma membrane], protein tyrosine kinase activity (active unit: ALK) (EC 2.7.10.2)
Where:
  Active ALK:pY-IRS1 = complex of p-Y-IRS1, Active ALK dimer
  p-Y-IRS1: with O4'-phospho-L-tyrosine
PMID: 18097461, 8633037, 29455642, 11278720, 15226403, 16482213, 23201355

Step 13: Active ALK recruits PI3K
Equation: PI3K [cytosol] + Active ALK dimer [plasma membrane] -> Active ALK:PI3K [plasma membrane]
Where:
  PI3K = complex of PI3K-catalytic subunit, PI3K-regulatory subunit
  PI3K-catalytic subunit = any of PIK3CA, PIK3CB
  PI3K-regulatory subunit = any of PIK3R1, PIK3R2
  Active ALK:PI3K = complex of PI3K, Active ALK dimer
PMID: 18097461, 11110708, 12122009, 11278720, 11280786
Leads to: step 14

Step 14: PI3K synthesizes PIP3 downstream of ALK
Equation: ATP [cytosol] + PIP2 [plasma membrane] -> PIP3 [plasma membrane] + ADP [cytosol]
Enzyme or catalyst: Active ALK:PI3K [plasma membrane], 1-phosphatidylinositol-4,5-bisphosphate 3-kinase activity (active unit: PI3K-catalytic subunit) (EC 2.7.1.153)
Where:
  PIP2 = 1-phosphatidyl-1D-myo-inositol 4,5-bisphosphate(5-)
  PIP3 = 1-phosphatidyl-1D-myo-inositol 3,4,5-trisphosphate(7-)
PMID: 18097461, 11110708, 17353907, 15588951, 14962911, 18923524, 11280786, 15374880

Step 15: Active ALK binds PLCG1
Equation: PIP3 + PLCG1 + Active ALK dimer -> Active ALK:PLCG1
Location: plasma membrane
Where:
  Active ALK:PLCG1 = complex of PIP3, PLCG1, Active ALK dimer
PMID: 18097461, 9819383, 16482213
Leads to: step 16

Step 16: Active ALK phosphorylates PLCG1
Equation: 4 ATP [cytosol] + Active ALK:PLCG1 [plasma membrane] -> Active ALK:p-4Y PLCG1 [plasma membrane] + 4 ADP [cytosol]
Enzyme or catalyst: Active ALK:PLCG1 [plasma membrane], protein tyrosine kinase activity (active unit: ALK) (EC 2.7.10.2)
Where:
  Active ALK:p-4Y PLCG1 = complex of PIP3, p-4Y-PLCG1, Active ALK dimer
  p-4Y-PLCG1: with O4'-phospho-L-tyrosine at 472, O4'-phospho-L-tyrosine at 771, O4'-phospho-L-tyrosine at 783, O4'-phospho-L-tyrosine at 1253
PMID: 18097461, 19459784, 9819383

Step 17: Liganded-ALK dimer binds type I ALK-binding TKIs
Equation: ligand-bound ALK dimer [plasma membrane] + type I ALK-binding TKIs [cytosol] -> ALK dimer:ligand:type I ALK binding TKI [plasma membrane]
PMID: 26464158, 29455642, 24670165, 21154129, 24736079, 21345110, 26708155, 31585938, 31780656, 29964125, 25421750, 32573700, 22162641, 17185414, 23239810, 27780853, 28122866, 23201355
Follows, from another pathway: ALK binds ligand pleiotrophin (PTN) (in MDK and PTN in ALK signaling); ALK binds ligand midkine (MDK) (in MDK and PTN in ALK signaling)

Genes (sub-pathways included) (20): ALK, ALKAL1, ALKAL2, EP300, HDAC1, HDAC2, HDAC3, IRS1, JAK3, MDK, PIK3CA, PIK3CB, PIK3R1, PIK3R2, PLCG1, PTN, PTPN6, PTPRZ1, SHC1, STAT3